Organism: Triticum turgidum
Source: MapMan bin assignment (PLAZA 5.0)

Genes assigned to this bin (2):
- TRITD3Av1G087230
- TRITD3Bv1G090930

MapMan bin: RNA processing > pre-mRNA splicing > spliceosome-associated non-snRNP MOS4-associated complex (MAC) > core components > component MOS4
Identifier: 16.2.5.1.1
Parent bin: RNA processing > pre-mRNA splicing > spliceosome-associated non-snRNP MOS4-associated complex (MAC) > core components
